Thiamine diphosphate biosynthesis in Chryseobacterium shigense

Class: Cofactor biosynthesis. Proteins placed by automatic annotation (unreviewed entries).

Sub-pathway: 4-methyl-5-(2-phosphoethyl)-thiazole from 5-(2-hydroxyethyl)-4-methylthiazole
Step 1 of 1: hydroxyethylthiazole kinase (EC 2.7.1.50). Genes: thiM (SAMN05421639_102743, A0A1N7I9N8)
  5-(2-hydroxyethyl)-4-methylthiazole + ATP = 4-methyl-5-(2-phosphooxyethyl)-thiazole + ADP + H(+) [RHEA:24212]

Sub-pathway: thiamine phosphate from 4-amino-2-methyl-5-diphosphomethylpyrimidine and 4-methyl-5-(2-phosphoethyl)-thiazole
Step 1 of 1: thiamine phosphate synthase (EC 2.5.1.3). Genes: thiE (HNP36_002104, A0A841NBE8)
  4-methyl-5-(2-phosphooxyethyl)-thiazole + 4-amino-2-methyl-5-(diphosphooxymethyl)pyrimidine + H(+) = thiamine phosphate + diphosphate [RHEA:22328]
  2-(2-carboxy-4-methylthiazol-5-yl)ethyl phosphate + 4-amino-2-methyl-5-(diphosphooxymethyl)pyrimidine + 2 H(+) = thiamine phosphate + CO2 + diphosphate [RHEA:47848]
  2-[(2R,5Z)-2-carboxy-4-methylthiazol-5(2H)-ylidene]ethyl phosphate + 4-amino-2-methyl-5-(diphosphooxymethyl)pyrimidine + 2 H(+) = thiamine phosphate + CO2 + diphosphate [RHEA:47844]
Step 1 of 1: thiamine phosphate synthase (EC 2.5.1.3). Genes: thiE (SAMN05421639_105198, A0A1N7J776)
  2-[(2R,5Z)-2-carboxy-4-methylthiazol-5(2H)-ylidene]ethyl phosphate + 4-amino-2-methyl-5-(diphosphooxymethyl)pyrimidine + 2 H(+) = thiamine phosphate + CO2 + diphosphate [RHEA:47844]
  4-methyl-5-(2-phosphooxyethyl)-thiazole + 4-amino-2-methyl-5-(diphosphooxymethyl)pyrimidine + H(+) = thiamine phosphate + diphosphate [RHEA:22328]
  2-(2-carboxy-4-methylthiazol-5-yl)ethyl phosphate + 4-amino-2-methyl-5-(diphosphooxymethyl)pyrimidine + 2 H(+) = thiamine phosphate + CO2 + diphosphate [RHEA:47848]
Step 1 of 1: thiamine phosphate synthase (EC 2.5.1.3). Genes: thiE (SAMN05421639_102744, A0A1N7I9M8)
  2-(2-carboxy-4-methylthiazol-5-yl)ethyl phosphate + 4-amino-2-methyl-5-(diphosphooxymethyl)pyrimidine + 2 H(+) = thiamine phosphate + CO2 + diphosphate [RHEA:47848]
  4-methyl-5-(2-phosphooxyethyl)-thiazole + 4-amino-2-methyl-5-(diphosphooxymethyl)pyrimidine + H(+) = thiamine phosphate + diphosphate [RHEA:22328]
  2-[(2R,5Z)-2-carboxy-4-methylthiazol-5(2H)-ylidene]ethyl phosphate + 4-amino-2-methyl-5-(diphosphooxymethyl)pyrimidine + 2 H(+) = thiamine phosphate + CO2 + diphosphate [RHEA:47844]

Sub-pathway: thiamine diphosphate from thiamine phosphate
Step 1 of 1: thiamine-phosphate kinase (EC 2.7.4.16). Genes: thiL (SAMN05421639_103642, A0A1N7IG10), thiL (HNP36_002463, A0A841N4I6)
  thiamine phosphate + ATP = thiamine diphosphate + ADP [RHEA:15913]

Not placed at a step:
Member: phosphomethylpyrimidine synthase (EC 4.1.99.17). Genes: thiC (SAMN05421639_105196, A0A1N7J701), thiC (HNP36_002107, A0A841N8K2)
  5-amino-1-(5-phospho-beta-D-ribosyl)imidazole + S-adenosyl-L-methionine = 4-amino-2-methyl-5-(phosphooxymethyl)pyrimidine + CO + 5'-deoxyadenosine + formate + L-methionine + 3 H(+) [RHEA:24840]
Member: thiazole synthase (EC 2.8.1.10). Genes: thiG (SAMN05421639_105199, A0A1N7J735), thiG (HNP36_002103, A0A841N3L3)
  [ThiS sulfur-carrier protein]-C-terminal-Gly-aminoethanethioate + 2-iminoacetate + 1-deoxy-D-xylulose 5-phosphate = [ThiS sulfur-carrier protein]-C-terminal Gly-Gly + 2-[(2R,5Z)-2-carboxy-4-methylthiazol-5(2H)-ylidene]ethyl phosphate + 2 H2O + H(+) [RHEA:26297]
Member: aminopyrimidine aminohydrolase (EC 3.5.99.2). Genes: SAMN05421639_102746 (A0A1N7I9Q3)
  4-amino-5-aminomethyl-2-methylpyrimidine + H2O = 4-amino-5-hydroxymethyl-2-methylpyrimidine + NH4(+) [RHEA:31799]
  thiamine + H2O = 5-(2-hydroxyethyl)-4-methylthiazole + 4-amino-5-hydroxymethyl-2-methylpyrimidine + H(+) [RHEA:17509]
